Pathway: Ribosome biogenesis in eukaryotes - Immundisolibacter cernigliae
KEGG pathway gbi03008
Organism: Immundisolibacter cernigliae (Prokaryotes > Bacteria > other Gammaproteobacteria > Immundisolibacter)
Derived from the reference map by orthology, which does not show that the pathway is active here.
Class: Genetic Information Processing > Translation

Genes:
* rnc (PG2T_10045): ribonuclease III [K03685; EC 3.1.26.3]
* PG2T_05535: oligoribonuclease [K13288; EC 3.1.-.-]
* PG2T_04645: kinase [K07178; EC 2.7.11.1]
